Organism: Vibrio sinaloensis DSM 21326. Proteins placed by automatic annotation (unreviewed entries).

Member: D-glycero-beta-D-manno-heptose-7-phosphate kinase (EC 2.7.1.167); D-glycero-beta-D-manno-heptose 1-phosphate adenylyltransferase (EC 2.7.7.70). Genes: hldE (VISI1226_20061, E8MBR6)
  D-glycero-beta-D-manno-heptose 7-phosphate + ATP = D-glycero-beta-D-manno-heptose 1,7-bisphosphate + ADP + H(+) [RHEA:27473]
  D-glycero-beta-D-manno-heptose 1-phosphate + ATP + H(+) = ADP-D-glycero-beta-D-manno-heptose + diphosphate [RHEA:27465]
Member: lipid IVA 3-deoxy-D-manno-octulosonic acid transferase (EC 2.4.99.12). Genes: VISI1226_16783 (E8M563)
  lipid IVA (E. coli) + CMP-3-deoxy-beta-D-manno-octulosonate = alpha-Kdo-(2->6)-lipid IVA (E. coli) + CMP + H(+) [RHEA:28066]
Member: 3-deoxy-D-manno-octulosonic acid kinase (EC 2.7.1.166). Genes: kdkA (VISI1226_16768, E8M560)
  an alpha-Kdo-(2->6)-lipid IVA + ATP = a 4-O-phospho-alpha-Kdo-(2->6)-lipid IVA + ADP + H(+) [RHEA:74271]

Pathway: LPS core biosynthesis (bacterial outer membrane biogenesis) in Vibrio sinaloensis DSM 21326.
